Organism: Manihot esculenta
Source: MapMan bin assignment (MapMan store resource 540)

Genes assigned to this bin (2):
- LOC110609034 (bet1-like protein At4g14600)
- LOC110606031 (bet1-like protein At4g14600)

MapMan bin: Vesicle trafficking > multi-pathway trafficking regulation > target membrane fusion > SNARE membrane fusion complexes > Qc-type SNARE components > SFT12-group component
Identifier: 22.5.3.1.4.5
Parent bin: Vesicle trafficking > multi-pathway trafficking regulation > target membrane fusion > SNARE membrane fusion complexes > Qc-type SNARE components
